L-methionine biosynthesis via salvage pathway in Sandarakinorhabdus fusca

Class: Amino-acid biosynthesis. Proteins placed by automatic annotation (unreviewed entries).

Sub-pathway: S-methyl-5-thio-alpha-D-ribose 1-phosphate from S-methyl-5'-thioadenosine (phosphorylase route)
Step 1 of 1: S-methyl-5'-thioadenosine phosphorylase (EC 2.4.2.28). Genes: mtnP (F3168_11410, A0A7C9KNN5)
  S-methyl-5'-thioadenosine + phosphate = 5-(methylsulfanyl)-alpha-D-ribose 1-phosphate + adenine [RHEA:11852]
